# Biotin metabolism - Xanthomonas arboricola
KEGG pathway xar00780
Organism: Xanthomonas arboricola (Prokaryotes > Bacteria > other Gammaproteobacteria > Xanthomonas)
Genes are placed on KEGG's reference pathway by orthology. The organism may not use every step.
Class: Metabolism > Metabolism of cofactors and vitamins

[Biotin biosynthesis, pimeloyl-ACP/CoA => biotin (module M00123, complete in this genome)]
1. Pimeloyl-[acyl-carrier protein] => 8-Amino-7-oxononanoate. Pimeloyl-[acyl-carrier protein] + L-Alanine <=> 8-Amino-7-oxononanoate + Acyl-carrier protein + CO2 (R10124, EC 2.3.1.47). Catalysed by 8-amino-7-oxononanoate synthase: XB05_18560.
2. New starting compound: Pimeloyl-CoA => 8-Amino-7-oxononanoate. Pimeloyl-CoA + L-Alanine <=> 8-Amino-7-oxononanoate + CoA + CO2 (R03210, EC 2.3.1.47). Catalysed by 8-amino-7-oxononanoate synthase: XB05_18560.
3. 8-Amino-7-oxononanoate => 7,8-Diaminononanoate. S-Adenosyl-L-methionine + 8-Amino-7-oxononanoate <=> S-Adenosyl-4-methylthio-2-oxobutanoate + 7,8-Diaminononanoate (R03231, EC 2.6.1.62). Catalysed by adenosylmethionine---8-amino-7-oxononanoate aminotransferase: XB05_10010.
4. 7,8-Diaminononanoate => Dethiobiotin. ATP + 7,8-Diaminononanoate + CO2 <=> ADP + Orthophosphate + Dethiobiotin (R03182, EC 6.3.3.3). Catalysed by dethiobiotin synthetase: XB05_12905.
5. Dethiobiotin => Biotin. Dethiobiotin + Sulfur donor + 2 S-Adenosyl-L-methionine + 2 e- + 2 H+ <=> Biotin + 2 L-Methionine + 2 5'-Deoxyadenosine (R01078, EC 2.8.1.6). Catalysed by biotin synthase: XB05_18565.

[Pimeloyl-ACP biosynthesis, BioC-BioH pathway, malonyl-ACP => pimeloyl-ACP (module M00572, partly present)]
1. Malonyl-[acyl-carrier protein] => Malonyl-[acp] methyl ester. S-Adenosyl-L-methionine + Malonyl-[acyl-carrier protein] <=> S-Adenosyl-L-homocysteine + Malonyl-[acp] methyl ester (R09543, EC 2.1.1.197). Catalysed by malonyl-CoA O-methyltransferase: XB05_18545, XB05_03545.
2. Malonyl-[acp] methyl ester => 3-Ketoglutaryl-[acp] methyl ester. Malonyl-[acp] methyl ester + Malonyl-[acyl-carrier protein] <=> 3-Ketoglutaryl-[acp] methyl ester + CO2 + Acyl-carrier protein (R10115, EC 2.3.1.179, 2.3.1.41). Catalysed by 3-oxoacyl-[acyl-carrier-protein] synthase I: XB05_15500, XB05_12945; 3-oxoacyl-[acyl-carrier-protein] synthase II: XB05_00345.
3. 3-Ketoglutaryl-[acp] methyl ester => 3-Hydroxyglutaryl-[acp] methyl ester. 3-Ketoglutaryl-[acp] methyl ester + NADPH + H+ <=> 3-Hydroxyglutaryl-[acp] methyl ester + NADP+ (R10116, EC 1.1.1.100). Catalysed by 3-oxoacyl-[acyl-carrier protein] reductase: fabG (XB05_00335), XB05_00670, XB05_18550, fabG (XB05_15525).
4. 3-Hydroxyglutaryl-[acp] methyl ester => Enoylglutaryl-[acp] methyl ester. 3-Hydroxyglutaryl-[acp] methyl ester <=> Enoylglutaryl-[acp] methyl ester + H2O (R10117, EC 4.2.1.59). Catalysed by 3-hydroxyacyl-[acyl-carrier-protein] dehydratase: XB05_02040.
5. Enoylglutaryl-[acp] methyl ester => Glutaryl-[acp] methyl ester. Reaction R10118. No gene is listed for this step.
6. Glutaryl-[acp] methyl ester => 3-Ketopimeloyl-[acp] methyl ester. Glutaryl-[acp] methyl ester + Malonyl-[acyl-carrier protein] <=> 3-Ketopimeloyl-[acp] methyl ester + CO2 + Acyl-carrier protein (R10119, EC 2.3.1.179, 2.3.1.41). Catalysed by 3-oxoacyl-[acyl-carrier-protein] synthase I: XB05_15500, XB05_12945; 3-oxoacyl-[acyl-carrier-protein] synthase II: XB05_00345.
7. 3-Ketopimeloyl-[acp] methyl ester => 3-Hydroxypimeloyl-[acp] methyl ester. 3-Ketopimeloyl-[acp] methyl ester + NADPH + H+ <=> 3-Hydroxypimeloyl-[acp] methyl ester + NADP+ (R10120, EC 1.1.1.100). Catalysed by 3-oxoacyl-[acyl-carrier protein] reductase: fabG, XB05_00670, XB05_18550.
8. 3-Hydroxypimeloyl-[acp] methyl ester => Enoylpimeloyl-[acp] methyl ester. 3-Hydroxypimeloyl-[acp] methyl ester <=> Enoylpimeloyl-[acp] methyl ester + H2O (R10121, EC 4.2.1.59). Catalysed by 3-hydroxyacyl-[acyl-carrier-protein] dehydratase: XB05_02040.
9. Enoylpimeloyl-[acp] methyl ester => Pimeloyl-[acyl-carrier protein] methyl ester. Reaction R10122. No gene is listed for this step.
10. Pimeloyl-[acyl-carrier protein] methyl ester => Pimeloyl-[acyl-carrier protein]. Pimeloyl-[acyl-carrier protein] methyl ester + H2O <=> Pimeloyl-[acyl-carrier protein] + Methanol (R09725, EC 3.1.1.85). Catalysed by pimeloyl-[acyl-carrier protein] methyl ester esterase: XB05_18555.

[Further reactions]
- 8-Amino-7-(carboxyamino)nonanoate => Dethiobiotin. 8-Amino-7-(carboxyamino)nonanoate + ATP <=> Dethiobiotin + ADP + Orthophosphate (R12934, EC 6.3.3.3). Catalysed by dethiobiotin synthetase: XB05_12905.
- Biotin => Biotinyl-5'-AMP. ATP + Biotin <=> Diphosphate + Biotinyl-5'-AMP (R01074, EC 6.3.4.15). Catalysed by BirA family transcriptional regulator, biotin operon repressor / biotin---[acetyl-CoA-carboxylase] ligase: XB05_14990.
- Biotinyl-5'-AMP => Holo-[carboxylase]. Biotinyl-5'-AMP + Apo-[carboxylase] <=> AMP + Holo-[carboxylase] (R05145, EC 6.3.4.15). Catalysed by BirA family transcriptional regulator, biotin operon repressor / biotin---[acetyl-CoA-carboxylase] ligase: XB05_14990.

[Modules complete in this genome]
- Biotin biosynthesis, pimeloyl-ACP/CoA => biotin (M00123)
